A KEGG organism pathway
Organism: Shouchella clausii (Prokaryotes > Bacteria > Bacilli > Shouchella)
Projected from a reference pathway through KEGG orthologs, so not all of it need apply to this organism.

## Reaction sequence 1
(1) D-Galactose <=> alpha-D-Galactose (R10619, EC 5.1.3.3). Catalysed by aldose 1-epimerase: ABC0574.
(2) alpha-D-Galactose => alpha-D-Galactose 1-phosphate. ATP + alpha-D-Galactose <=> ADP + alpha-D-Galactose 1-phosphate (R01092, EC 2.7.1.6). Catalysed by galactokinase: galK (ABC3219).
(3) alpha-D-Galactose 1-phosphate + UDP-glucose <=> UDP-alpha-D-galactose + D-Glucose 1-phosphate. UDP-glucose + alpha-D-Galactose 1-phosphate <=> D-Glucose 1-phosphate + UDP-alpha-D-galactose (R00955, EC 2.7.7.12). Catalysed by UDPglucose--hexose-1-phosphate uridylyltransferase: galT (ABC3220).
(4) UDP-alpha-D-galactose <=> UDP-glucose. UDP-glucose <=> UDP-alpha-D-galactose (R00291, EC 5.1.3.2). Catalysed by UDP-glucose 4-epimerase: galE (ABC3822).

## Further reactions
- D-Galactonate => 2-Dehydro-3-deoxy-D-galactonate. D-Galactonate <=> 2-Dehydro-3-deoxy-D-galactonate + H2O (R03033, EC 4.2.1.6). Catalysed by galactonate dehydratase: ABC0524.
- D-Tagatose 6-phosphate <=> D-Tagatose 1,6-bisphosphate. D-Tagatose 6-phosphate + ATP <=> D-Tagatose 1,6-bisphosphate + ADP (R03236, EC 2.7.1.11). Catalysed by 6-phosphofructokinase 1: pfk (ABC2719), ABC3502.
- D-Tagatose 1,6-bisphosphate <=> Glycerone phosphate + D-Glyceraldehyde 3-phosphate (R01069, EC 4.1.2.40). Catalysed by tagatose 1,6-diphosphate aldolase GatY/KbaY: ABC3195, ABC3568.
- D-Tagatose 6-phosphate <=> D-Tagatose 1,6-bisphosphate. CTP + D-Tagatose 6-phosphate <=> CDP + D-Tagatose 1,6-bisphosphate (R03237, EC 2.7.1.11). Catalysed by 6-phosphofructokinase 1: pfk, ABC3502.
- D-Tagatose 6-phosphate <=> D-Tagatose 1,6-bisphosphate. UTP + D-Tagatose 6-phosphate <=> UDP + D-Tagatose 1,6-bisphosphate (R03238, EC 2.7.1.11). Catalysed by 6-phosphofructokinase 1: pfk, ABC3502.
- D-Tagatose 6-phosphate <=> D-Tagatose 1,6-bisphosphate. ITP + D-Tagatose 6-phosphate <=> IDP + D-Tagatose 1,6-bisphosphate (R03239, EC 2.7.1.11). Catalysed by 6-phosphofructokinase 1: pfk, ABC3502.
- Galactitol => Galactitol 1-phosphate. Galactitol + Protein N(pi)-phospho-L-histidine <=> Galactitol 1-phosphate + Protein histidine (R05570, EC 2.7.1.200). Catalysed by galactitol PTS system EIIA component: ABC3347, ABC3572; galactitol PTS system EIIB component: ABC3346, ABC3571; galactitol PTS system EIIC component: ABC3345, ABC3570.
- D-Galactose <=> D-Tagatose (R13545, EC 5.3.1.4). Catalysed by L-arabinose isomerase: araA (ABC0408).
- alpha-D-Glucose <=> alpha-D-Glucose 6-phosphate. ATP + alpha-D-Glucose <=> ADP + alpha-D-Glucose 6-phosphate (R01786, EC 2.7.1.2). Catalysed by glucokinase: glcK (ABC1731).
- Galactan => D-Galactose. Galactan + H2O <=> D-Galactose + Galactan (R01105, EC 3.2.1.23). Catalysed by beta-galactosidase: ABC1405, lacA (ABC3516).
- alpha-D-Galactosyl-(1->3)-1D-myo-inositol <=> D-Galactose + myo-Inositol. alpha-D-Galactosyl-(1->3)-1D-myo-inositol + H2O <=> myo-Inositol + D-Galactose (R01194, EC 3.2.1.22). Catalysed by alpha-galactosidase: melA (ABC0732).
- Raffinose => Sucrose. Raffinose + H2O <=> D-Galactose + Sucrose (R01103, EC 3.2.1.22). Catalysed by alpha-galactosidase: melA.
- Sucrose => D-Glucose + D-Fructose. Sucrose + H2O <=> D-Fructose + D-Glucose (R00801, EC 3.2.1.20, 3.2.1.26). Catalysed by alpha-glucosidase: ABC0298; beta-fructofuranosidase: sacA (ABC1455), ABC3115, ABC3765.
- Raffinose => Melibiose. Raffinose + H2O <=> Melibiose + D-Fructose (R02410, EC 3.2.1.26). Catalysed by beta-fructofuranosidase: sacA, ABC3115, ABC3765.
- Melibiose => D-Galactose + D-Glucose. Melibiose + H2O <=> D-Galactose + D-Glucose (R01101, EC 3.2.1.22). Catalysed by alpha-galactosidase: melA.
- Stachyose => D-Galactose + Raffinose. Stachyose + H2O <=> Raffinose + D-Galactose (R03634, EC 3.2.1.22). Catalysed by alpha-galactosidase: melA.
- Stachyose => D-Gal alpha 1->6D-Gal alpha 1->6D-Glucose. Stachyose + H2O <=> D-Gal alpha 1->6D-Gal alpha 1->6D-Glucose + D-Fructose (R03635, EC 3.2.1.26). Catalysed by beta-fructofuranosidase: sacA, ABC3115, ABC3765.
- D-Gal alpha 1->6D-Gal alpha 1->6D-Glucose => Melibiose + D-Galactose. D-Gal alpha 1->6D-Gal alpha 1->6D-Glucose + H2O <=> D-Galactose + Melibiose (R05549, EC 3.2.1.22). Catalysed by alpha-galactosidase: melA.
- D-Glucose 1-phosphate <=> UDP-glucose. UTP + D-Glucose 1-phosphate <=> Diphosphate + UDP-glucose (R00289, EC 2.7.7.9). Catalysed by UTP--glucose-1-phosphate uridylyltransferase: ABC3098, gtaB (ABC3698).
- D-Glucose 1-phosphate <=> alpha-D-Glucose 6-phosphate (R00959, EC 5.4.2.2). Catalysed by phosphoglucomutase: ABC1499.
- 3-beta-D-Galactosyl-sn-glycerol <=> Glycerol + D-Galactose. 3-beta-D-Galactosyl-sn-glycerol + H2O <=> D-Galactose + Glycerol (R01104, EC 3.2.1.22). Catalysed by alpha-galactosidase: melA.
- Epimelibiose <=> D-Mannose + D-Galactose. Epimelibiose + H2O <=> D-Mannose + D-Galactose (R01329, EC 3.2.1.22). Catalysed by alpha-galactosidase: melA.
- Melibiitol <=> D-Sorbitol + D-Galactose. Melibiitol + H2O <=> D-Sorbitol + D-Galactose (R02926, EC 3.2.1.22). Catalysed by alpha-galactosidase: melA.

## Compounds on the reference map, across all species
UDP-glucose; D-Glucose; UDP-alpha-D-galactose; D-Fructose 6-phosphate; Sucrose; D-Fructose; D-Glucose 1-phosphate; Glycerone phosphate; Glycerol; D-Glyceraldehyde 3-phosphate; D-Galactose; myo-Inositol; D-Mannose; Lactose; alpha-D-Glucose; alpha-D-Galactose 1-phosphate; Raffinose; D-Glyceraldehyde; alpha-D-Glucose 6-phosphate; D-Sorbitol; D-Tagatose; D-Galactonate; alpha-D-Galactose; D-Tagatose 6-phosphate; D-Galactose 6-phosphate; N-Acetyl-D-galactosamine; 2-Dehydro-3-deoxy-D-galactonate; alpha-D-Galactosyl-(1->3)-1D-myo-inositol; 2-Dehydro-3-deoxy-6-phospho-D-galactonate; Stachyose; Galactitol; D-Galactosamine; D-Galactono-1,5-lactone; D-Galactono-1,4-lactone; UDP-alpha-D-galactofuranose; D-Tagatose 1,6-bisphosphate; Lactose 6'-phosphate; Melibiitol; Epimelibiose; 3-beta-D-Galactosyl-sn-glycerol; Melibiose; D-Gal alpha 1->6D-Gal alpha 1->6D-Glucose; Galactan; Galactitol 1-phosphate; N-Acetyl-D-galactosamine 6-phosphate; D-Galactosamine 6-phosphate

Name of this pathway: Galactose metabolism - Shouchella clausii
KEGG pathway bcl00052
Class: Metabolism > Carbohydrate metabolism

## Modules complete in this genome
- Galactose degradation, Leloir pathway, galactose => alpha-D-glucose-1P (M00632)
- UDP-Gal biosynthesis, Gal => UDP-Gal (M00554)

## Related pathways
- Glycolysis / Gluconeogenesis; Pentose phosphate pathway; Pentose and glucuronate interconversions; Fructose and mannose metabolism; Amino sugar and nucleotide sugar metabolism
